Organism: Acinetobacter qingfengensis. Proteins placed by automatic annotation (unreviewed entries).

Sub-pathway: biotin from 7,8-diaminononanoate
Step 2 of 2: biotin synthase (EC 2.8.1.6). Genes: bioB (BJI46_03615, A0A1E7R531)
  (4R,5S)-dethiobiotin + (sulfur carrier)-SH + 2 reduced [2Fe-2S]-[ferredoxin] + 2 S-adenosyl-L-methionine = (sulfur carrier)-H + biotin + 2 5'-deoxyadenosine + 2 L-methionine + 2 oxidized [2Fe-2S]-[ferredoxin] [RHEA:22060]

Pathway: biotin biosynthesis (cofactor biosynthesis) in Acinetobacter qingfengensis.
